One subsystem of EMBL GEMs Nocardioides halotolerans DSM 19273, a genome-scale metabolic model of Nocardioides halotolerans DSM 19273: 60 reactions and 1 gene.
The model file names no subsystems; reactions are grouped by the subsystem or pathway that their identifiers have in BiGG, VMH, KEGG or MetaCyc, so a group may be only a fragment of its pathway.

- 3 Hydroxyphenylacetic acid [extracellular space] ⇌ 3 Hydroxyphenylacetic acid [periplasm]. 3 hydroxyphenylacetic acid transport via diffusion extracellular to periplasm, encoded by WP_051247665.1.
- Adenine [extracellular space] ⇌ Adenine [periplasm]. Adenine transport via diffusion (extracellular to periplasm), no gene assigned.
- AMP [extracellular space] ⇌ AMP [periplasm]. AMP transport via diffusion (extracellular to periplasm), no gene assigned.
- L-Arabinose [extracellular space] ⇌ L-Arabinose [periplasm]. L-arabinose transport via diffusion (extracellular to periplasm), no gene assigned.
- Butanesulfonate [extracellular space] ⇌ Butanesulfonate [periplasm]. Butanesulfonate transport via diffusion (extracellular to periplasm), no gene assigned.
- Calcium [extracellular space] ⇌ Calcium [periplasm]. Calcium (Ca+2) transport via diffusion (extracellular to periplasm) (EC 3.6.3.8), no gene assigned.
- Cadmium [extracellular space] ⇌ Cadmium [periplasm]. Cadmium (Cd+2) transport via diffusion (extracellular to periplasm), no gene assigned.
- Cys-Gly [extracellular space] ⇌ Cys-Gly [periplasm]. L-Cysteinylglycine transport via diffusion (extracellular to periplasm), no gene assigned.
- Cellobiose [extracellular space] ⇌ Cellobiose [periplasm]. Cellobiose transport transport via diffusion extracellular to periplasm, encoded by WP_051247665.1.
- Cellobiose [periplasm] → Cellobiose [cytosol]. Cellobiose transport via permease, no gene assigned.
- CMP [extracellular space] ⇌ CMP [periplasm]. CMP transport via diffusion (extracellular to periplasm), no gene assigned.
- Co2+ [extracellular space] ⇌ Co2+ [periplasm]. Cobalt (Co+2) transport via diffusion (extracellular to periplasm), no gene assigned.
- Cytidine [extracellular space] ⇌ Cytidine [periplasm]. Cytidine transport via diffusion (extracellular to periplasm), no gene assigned.
- DAMP [extracellular space] ⇌ DAMP [periplasm]. DAMP transport via diffusion (extracellular to periplasm), no gene assigned.
- D Arabinose [extracellular space] ⇌ D Arabinose [periplasm]. D-arabinose transport via diffusion (extracellular to periplasm), encoded by WP_051247665.1.
- Decanoate (n-C10:0) [extracellular space] ⇌ Decanoate (n-C10:0) [periplasm]. Decanoate transport via diffusion (extracellular to periplasm), no gene assigned.
- DCMP [extracellular space] ⇌ DCMP [periplasm]. DCMP transport via diffusion (extracellular to periplasm), no gene assigned.
- DGMP [extracellular space] ⇌ DGMP [periplasm]. DGMP transport via diffusion (extracellular to periplasm), no gene assigned.
- D-Lactate [extracellular space] ⇌ D-Lactate [periplasm]. D-lactate transport via diffusion (extracellular to periplasm), no gene assigned.
- DTMP [extracellular space] ⇌ DTMP [periplasm]. DTMP transport via diffusion (extracellular to periplasm), no gene assigned.
- Ethanesulfonate [extracellular space] ⇌ Ethanesulfonate [periplasm]. Ethanesulfonate transport via diffusion (extracellular to periplasm), no gene assigned.
- Fe2+ [extracellular space] ⇌ Fe2+ [periplasm]. Iron (II) transport via diffusion (extracellular to periplasm), no gene assigned.
- D-Glucose [extracellular space] ⇌ D-Glucose [periplasm]. Glucose transport via diffusion (extracellular to periplasm), no gene assigned.
- D-Glucuronate [extracellular space] ⇌ D-Glucuronate [periplasm]. D-glucuronat transport via diffusion (extracellular to periplasm), no gene assigned.
- L-Glutamine [extracellular space] ⇌ L-Glutamine [periplasm]. L-glutamine transport via diffusion (extracellular to periplasm), no gene assigned.
- GMP [extracellular space] ⇌ GMP [periplasm]. GMP transport via diffusion (extracellular to periplasm), no gene assigned.
- H2O [extracellular space] ⇌ H2O [periplasm]. H2O transport via diffusion (extracellular to periplasm), spontaneous (no gene).
- 3-hydroxycinnamic acid [extracellular space] ⇌ 3-hydroxycinnamic acid [periplasm]. 3-hydroxycinnamic acid transport via diffusion (extracellular to periplasm), no gene assigned.
- Hg2+ [extracellular space] ⇌ Hg2+ [periplasm]. Mercury (Hg+2) transport via diffusion (extracellular to periplasm), no gene assigned.
- L-Histidine [extracellular space] ⇌ L-Histidine [periplasm]. L-histidine transport via diffusion (extracellular to periplasm), no gene assigned.
- 3-(3-hydroxy-phenyl)propionate [extracellular space] ⇌ 3-(3-hydroxy-phenyl)propionate [periplasm]. 3-(3-hydroxyphenyl)propionate transport via diffusion (extracellular to periplasm), no gene assigned.
- L-Isoleucine [extracellular space] ⇌ L-Isoleucine [periplasm]. L-isoleucine transport via diffusion (extracellular to periplasm), no gene assigned.
- IMP [extracellular space] ⇌ IMP [periplasm]. IMP transport via diffusion (extracellular to periplasm), no gene assigned.
- Myo-Inositol [extracellular space] ⇌ Myo-Inositol [periplasm]. Inositol transport via diffusion (extracellular to periplasm), no gene assigned.
- Isethionic acid [extracellular space] ⇌ Isethionic acid [periplasm]. Isethionate transport via diffusion (extracellular to periplasm), no gene assigned.
- L-Leucine [extracellular space] ⇌ L-Leucine [periplasm]. L-leucine transport via diffusion (extracellular to periplasm), no gene assigned.
- L-Lactate [extracellular space] ⇌ L-Lactate [periplasm]. L-lactate transport via diffusion (extracellular to periplasm), no gene assigned.
- L-Lysine [extracellular space] ⇌ L-Lysine [periplasm]. L-lysine transport via diffusion (extracellular to periplasm), no gene assigned.
- Magnesium [extracellular space] ⇌ Magnesium [periplasm]. Magnesium (Mg+2) transport via diffusion (extracellular to periplasm), no gene assigned.
- Mn2+ [extracellular space] ⇌ Mn2+ [periplasm]. Manganese (Mn+2) transport via diffusion (extracellular to periplasm), no gene assigned.
- Methanesulfonate [extracellular space] ⇌ Methanesulfonate [periplasm]. Methanesulfonate transport via diffusion (extracellular to periplasm), no gene assigned.
- Ammonium [extracellular space] ⇌ Ammonium [periplasm]. Ammonia transport via diffusion (extracellular to periplasm), spontaneous (no gene).
- Octanoate (n-C8:0) [extracellular space] ⇌ Octanoate (n-C8:0) [periplasm]. Octanoate transport via diffusion (extracellular to periplasm), no gene assigned.
- Propionate (n-C3:0) [extracellular space] ⇌ Propionate (n-C3:0) [periplasm]. Propionate transport via diffusion, no gene assigned.
- Phosphonate [extracellular space] ⇌ Phosphonate [periplasm]. Phosphonate transport via diffusion (extracellular to periplasm), no gene assigned.
- L-Prolinylglycine [extracellular space] ⇌ L-Prolinylglycine [periplasm]. L-Prolinylglycine transport via diffusion (extracellular to periplasm), no gene assigned.
- L-Proline [extracellular space] ⇌ L-Proline [periplasm]. L-proline transport via diffusion (extracellular to periplasm), no gene assigned.
- Raffinose [extracellular space] ⇌ Raffinose [periplasm]. Raffinose transport transport via diffusion extracellular to periplasm, encoded by WP_051247665.1.
- D-Ribose [extracellular space] ⇌ D-Ribose [periplasm]. Ribose transport via diffusion (extracellular to periplasm), no gene assigned.
- Salicin [extracellular space] ⇌ Salicin [periplasm]. Salicin transport transport via diffusion extracellular to periplasm, encoded by WP_051247665.1.
- L-Serine [extracellular space] ⇌ L-Serine [periplasm]. L-serine transport via diffusion (extracellular to periplasm), no gene assigned.
- Sulfoacetate [extracellular space] ⇌ Sulfoacetate [periplasm]. Sulfoaceate transport via diffusion (extracellular to periplasm), no gene assigned.
- D-tartrate [extracellular space] ⇌ D-tartrate [periplasm]. D-tartrate transport via diffusion (extracellular to periplasm), no gene assigned.
- Taurine [extracellular space] ⇌ Taurine [periplasm]. Taurine transport via diffusion (extracellular to periplasm), no gene assigned.
- Thymidine [extracellular space] ⇌ Thymidine [periplasm]. Thymidine transport via diffusion (extracellular to periplasm), no gene assigned.
- UMP [extracellular space] ⇌ UMP [periplasm]. UMP transport via diffusion (extracellular to periplasm), no gene assigned.
- Uracil [extracellular space] ⇌ Uracil [periplasm]. Uracil transport via diffusion (extracellular to periplasm), no gene assigned.
- L-Valine [extracellular space] ⇌ L-Valine [periplasm]. L-valine transport via diffusion (extracellular to periplasm), no gene assigned.
- Xanthosine 5'-phosphate [extracellular space] ⇌ Xanthosine 5'-phosphate [periplasm]. XMP transport via diffusion (extracellular to periplasm), no gene assigned.
- Xanthosine [extracellular space] ⇌ Xanthosine [periplasm]. Xanthosine transport via diffusion (extracellular to periplasm), no gene assigned.

Subsystem: Transport, Outer Membrane Porin